Organism: Corynebacterium cystitidis DSM 20524. Proteins placed by automatic annotation (unreviewed entries).

Member: glucuronate isomerase (EC 5.3.1.12). Genes: uxaC (SAMN05661109_01150, A0A1H9SLJ2)
  D-glucuronate = D-fructuronate [RHEA:13049]
  aldehydo-D-galacturonate = keto-D-tagaturonate [RHEA:27702]

Pathway: pentose and glucuronate interconversion (carbohydrate metabolism) in Corynebacterium cystitidis DSM 20524.
